# epidermal growth factor/neuregulin signaling pathway

Organism: Chinchilla lanigera
Source: Rat Genome Database Pathway Ontology annotations
Evidence codes: ISO sequence orthology

Members of the EGF/neuregulin superfamily are important regulators of tissue development and repair. A characteristic feature is the presence of the EGF module, a 36-40 amino acid sequence with a disulfide-bonded three-loop structure necessary for receptor binding.

Genes annotated directly (31):
- Adam10 (ADAM metallopeptidase domain 10): ISO PMID:15688065
- Adam12 (ADAM metallopeptidase domain 12): ISO PMID:15688065
- Adam17 (ADAM metallopeptidase domain 17): ISO PMID:15688065
- Adam19 (ADAM metallopeptidase domain 19): ISO PMID:15688065
- Adam9 (ADAM metallopeptidase domain 9): ISO PMID:15688065
- Areg (amphiregulin): ISO from PID; ISO PMID:15509566; ISO PMID:15982853
- Btc (betacellulin): ISO from PID; ISO PMID:11564606; ISO PMID:15982853
- Cbl (Cbl proto-oncogene): ISO PMID:16829981
- Egf (epidermal growth factor): ISO from PID; ISO PMID:15982853; ISO PMID:2260661
- Egfr (epidermal growth factor receptor): ISO from PID; ISO PMID:15486316; ISO PMID:15982853
- Epgn (epithelial mitogen): ISO PMID:15982853
- Erbb2 (erb-b2 receptor tyrosine kinase 2): ISO from PID; ISO PMID:15982853
- Erbb3 (erb-b2 receptor tyrosine kinase 3): ISO from PID; ISO PMID:14711829; ISO PMID:15007074; 1 more
- Erbb4 (erb-b2 receptor tyrosine kinase 4): ISO PMID:18519747
- Ereg (epiregulin): ISO from PID; ISO PMID:15982853
- Gper1 (G protein-coupled estrogen receptor 1): ISO PMID:20445128
- Grb2 (growth factor receptor bound protein 2): ISO from PID; ISO PMID:16829981
- Hbegf (heparin binding EGF like growth factor): ISO from PID; ISO PMID:15486316; ISO PMID:15982853
- Nrg1 (neuregulin 1): ISO PMID:18519747
- Nrg2 (neuregulin 2): ISO from PID; ISO PMID:18519747; ISO PMID:9348101
- Nrg3 (neuregulin 3): ISO from PID; ISO PMID:18519747
- Nrg4 (neuregulin 4): ISO from PID; ISO PMID:18519747
- Pdk1 (pyruvate dehydrogenase kinase 1): ISO PMID:15007074
- Pik3r1 (phosphoinositide-3-kinase regulatory subunit 1): ISO from PID; ISO PMID:16829981
- Prkcz (protein kinase C zeta): ISO PMID:15007074
- Ptprj (protein tyrosine phosphatase receptor type J): ISO PMID:16829981
- Shc1 (SHC adaptor protein 1): ISO PMID:16829981
- Sos1 (SOS Ras/Rac guanine nucleotide exchange factor 1): ISO from PID; ISO PMID:16829981; ISO PMID:8577724
- Sos2 (SOS Ras/Rho guanine nucleotide exchange factor 2): ISO PMID:16829981
- Src (SRC proto-oncogene, non-receptor tyrosine kinase): ISO from PID; ISO PMID:15856020
- Tgfa (transforming growth factor alpha): ISO from PID; ISO PMID:15982853

Genes annotated directly: ISO from PID (26):
Pik3ca, Mapk3, Wasl, Gsn, Ptpn1, Pik3cb, Gab1, Pik3cd, Rasa1, Nras, Pip5k1c, Nck1, Ptpn11, Pak1, Ptpn6, Hras, Hsp90aa1, Gnai1, Stat3, Plcg1, Nck2, Gnai3, Stat1, Tln1, Pik3r2,
Mapk1

Identifier: PW:0000170
Parent terms: is a growth factor signaling pathway
Child terms with annotated genes: altered epidermal growth factor/neuregulin signaling pathway (4)
